EMBL GEMs Roseivirga seohaensis SW 152: genome-scale metabolic model of Roseivirga seohaensis SW 152
Built automatically with CarveMe from the RefSeq genome (Machado et al. 2018, PMID 30192979).

The model has 1414 reactions, 1054 metabolites and 610 genes. Metabolites by compartment: cytosol 776, periplasm 154, extracellular space 124.
The model file names no subsystems; reactions are grouped by the subsystem or pathway that their identifiers have in BiGG, VMH, KEGG or MetaCyc, so a group may be only a fragment of its pathway.

Subsystems (reactions, genes):
- Exchange and demand reactions: 123, 0
- Cell Envelope Biosynthesis: 118, 34
- Cofactor and Prosthetic Group Biosynthesis: 110, 100
- Nucleotide Salvage Pathway: 97, 52
- Glycerophospholipid metabolism: 92, 12
- Transport, Inner Membrane: 77, 18
- Transport, Outer Membrane Porin: 55, 3
- Lipopolysaccharide Biosynthesis / Recycling: 54, 25
- Membrane Lipid Metabolism: 50, 26
- Alternate Carbon Metabolism: 49, 45
- Transport: 36, 21
- Transport, extracellular: 33, 17
- Inorganic Ion Transport and Metabolism: 29, 15
- Murein Recycling: 27, 15
- Arginine and proline metabolism: 26, 22
- Purine and Pyrimidine Biosynthesis: 24, 22
- Methionine Metabolism: 19, 13
- Tyrosine, Tryptophan, and Phenylalanine Metabolism: 19, 20
- Lysine metabolism: 16, 10
- Valine, leucine, and isoleucine metabolism: 16, 13
- Transport, Outer Membrane: 16, 6
- Reactions with no subsystem: 16, 13
- Histidine metabolism: 15, 18
- Glycolysis / Gluconeogenesis: 13, 20
- Amino acids and related molecules: 13, 8
- Cysteine Metabolism: 12, 14
- Threonine and Lysine Metabolism: 12, 19
- Folate Metabolism: 11, 7
- Oxidative Phosphorylation: 11, 12
- Murein Biosynthesis: 10, 5
- Pentose phosphate pathway: 10, 8
- Aromatic Compound degradation: 9, 5
- Citric Acid Cycle: 9, 12
- Aromatic Compounds Degradation, B Ketoadipate pathway: 7, 2
- Lipids: 7, 7
- Alanine and Aspartate Metabolism: 7, 10
- Glycine and Serine Metabolism: 7, 12
- Nitrogen metabolism: 6, 4
- Glutamate metabolism: 6, 7
- NAD Metabolism: 6, 4
- Tyrosine metabolism: 5, 4
- 4 hydroxyphenylacetate catabolism: 5, 4
- Pyrimidine metabolism: 5, 4
- Valine, leucine and isoleucine degradation: 5, 3
- Glucan Metabolism: 5, 2
- Anaplerotic Reactions: 5, 5
- Amino Acid Metabolism: 4, 4
- Pyruvate metabolism: 3, 3
- Riboflavin metabolism: 3, 3
- Vitamins and Cofactor Biosynthesis: 3, 3
- Nucleotides and nucleic acids: 3, 2
- Lysine biosynthesis: 3, 2
- Nucleotide Metabolism: 3, 3
- TCA cycle: 3, 5
- Sulfur metabolism: 3, 2
- Other Amino Acid Metabolism: 3, 3
- Fatty Acid Metabolism: 3, 0
- Central Metabolism: 3, 6
- Glycine, serine, alanine, and threonine metabolism: 3, 2
- Glyoxylate Metabolism: 3, 1
- Methylglyoxal Metabolism: 3, 1
- Fatty Acid Degradation: 2, 3
- Propanoate metabolism: 2, 3
- Nucleotides: 2, 3
- Glycerolipid metabolism: 2, 2
- Cellulose Metabolism: 2, 1
- Membrane bioenergetics: 2, 2
- Folate biosynthesis: 2, 2
- Carbohydrates and related molecules: 2, 0
- Glyoxylate and dicarboxylate metabolism: 2, 2
- Glutathione metabolism: 2, 1
- Fructose and mannose metabolism: 2, 2
- Biomass and maintenance functions: 2, 4
- Gluconeogenesis: 2, 1
- Respiration: 2, 1
- Ubiquinone and other terpenoid-quinone biosynthesis: 1, 1
- Benzoate degradation: 1, 1
- Urea cycle and metabolism of amino groups: 1, 1
- Pyruvate Met: 1, 1
- IMP Biosynthesis: 1, 2
- Stickland Reaction: 1, 1
- Phenylalanine, tyrosine and tryptophan biosynthesis: 1, 2
- Glycine, serine and threonine metabolism: 1, 1
- Alternate Carbon and Nitrogen source, Amines and Polyamines Metabolism: 1, 1
- Starch and sucrose metabolism: 1, 1
- Purine metabolism: 1, 1
- UTP/CTP de novo Synthesis: 1, 1
- Tetrahydrobiopterin: 1, 0
- Fatty acid activation: 1, 1
- Energy Metabolism: 1, 0
- Glycolysis: 1, 2
- Membrane Metabolism: 1, 0
- Calvin cycle/Pentose phosphate pathway: 1, 0
- Butanoate metabolism: 1, 2
- Citrate cycle (TCA cycle): 1, 1
- Fatty acid synthesis: 1, 2
- Fatty acid elongation: 1, 2
- Respiratory chain: 1, 1
- Laminarine Metabolism: 1, 1
- Terpenoid backbone biosynthesis: 1, 1
- 1 2 Propanediol Catabolism: 1, 0
- Other: 1, 0
- Nitrite metabolism: 1, 1
- Homogentisate Pathway: 1, 1
- Redox Metabolism: 1, 1
- Vitamin B6 metabolism: 1, 1
- Pyridoxine Metabolism: 1, 1
- Secondary transporters: 1, 0
- Phosphate and sulfur: 1, 1
- Lipopolysaccharide biosynthesis: 1, 1
- Cofactor and Prosthetic Group Metabolism: 1, 3
- Aminosugar metabolism: 1, 2

Biomass reaction Biomass reaction: 0.000215957 10-Formyltetrahydrofolate + 0.497466 L-Alanine + 0.000215957 S-Adenosyl-L-methionine + 0.286451 L-Arginine + 0.233442 L-Asparagine + 0.233442 L-Aspartate + 52.4155 ATP + 0.00504062 Calcium + 0.00504062 Chloride + 0.000557809 Coenzyme A + 9.68419e-05 Co2+ + 0.129292 CTP + 0.000686609 Cu2+ + 0.0886878 L-Cysteine + 0.0253397 DATP + 0.0261638 DCTP + 0.0261638 DGTP + 0.0253397 DTTP + 0.000215957 Flavin adenine dinucleotide oxidized + 0.00650293 Fe2+ + 0.00756142 Fe3+ + 0.254849 L-Glutamine + 0.254849 L-Glutamate + 0.59329 Glycine + 0.208303 GTP + 47.0666 H2O + 0.0917461 L-Histidine + 0.281354 L-Isoleucine + 0.189029 Potassium + 0.436303 L-Leucine + 0.332324 L-Lysine + 0.148832 L-Methionine + 0.00840103 Magnesium + 0.000215957 5,10-Methylenetetrahydrofolate + 0.000669178 Mn2+ + 9.68419e-05 Menaquinol 8 + 0.00177318 Nicotinamide adenine dinucleotide + 0.000432883 Nicotinamide adenine dinucleotide phosphate + 0.179414 L-Phenylalanine + 0.214074 L-Proline + 0.000215957 Pyridoxal 5'-phosphate + 0.000215957 Riboflavin + 0.208977 L-Serine + 0.004201 Sulfate + 0.000215957 5,6,7,8-Tetrahydrofolate + 0.000215957 Thiamine diphosphate + 0.245675 L-Threonine + 0.0550478 L-Tryptophan + 0.133541 L-Tyrosine + 0.0968419 Undecaprenyl-diphospho-N-acetylmuramoyl-(N-acetylglucosamine)-L-ala-D-glu-meso-2,6-diaminopimeloyl-D-ala-D-ala + 0.139553 UTP + 0.409798 L-Valine + 0.000330231 Zinc => 52.2462 ADP + 52.2462 H+ + 52.242 Phosphate + 0.749462 Diphosphate